# Citrate cycle (TCA cycle) - Terriglobus saanensis
KEGG pathway tsa00020
Organism: Terriglobus saanensis (Prokaryotes > Bacteria > Acidobacteriota > Terriglobus)
The steps and any description are KEGG's general ones. This genome's genes are matched to them by orthology.
Class: Metabolism > Carbohydrate metabolism

Citrate cycle, first carbon oxidation, oxaloacetate => 2-oxoglutarate (module M00010, complete in this genome):
1. Oxaloacetate + Acetyl-CoA <=> Citrate. Citrate + CoA <=> Acetyl-CoA + H2O + Oxaloacetate (R00351, EC 2.3.3.5). Catalysed by 2-methylcitrate synthase: AciPR4_2993.
2. Citrate <=> Isocitrate. Citrate <=> cis-Aconitate + H2O (R01325, EC 4.2.1.3). Catalysed by aconitate hydratase A / 2-methylisocitrate dehydratase: AciPR4_2800, AciPR4_2804, AciPR4_3821. Then: Isocitrate <=> cis-Aconitate + H2O (R01900, EC 4.2.1.3). Catalysed by aconitate hydratase A / 2-methylisocitrate dehydratase: AciPR4_2800, AciPR4_2804, AciPR4_3821. Alternatively: Citrate <=> Isocitrate (R01324, EC 4.2.1.3). Catalysed by aconitate hydratase A / 2-methylisocitrate dehydratase: AciPR4_2800, AciPR4_2804, AciPR4_3821.
3. Isocitrate => 2-Oxoglutarate. Isocitrate + NADP+ <=> Oxalosuccinate + NADPH + H+ (R01899, EC 1.1.1.42). Catalysed by isocitrate dehydrogenase: AciPR4_1000. Then: Oxalosuccinate <=> 2-Oxoglutarate + CO2 (R00268, EC 1.1.1.42). Catalysed by isocitrate dehydrogenase: AciPR4_1000. Alternatively: Isocitrate + NADP+ <=> 2-Oxoglutarate + CO2 + NADPH + H+ (R00267, EC 1.1.1.42). Catalysed by isocitrate dehydrogenase: AciPR4_1000.

Citrate cycle (TCA cycle, Krebs cycle) (module M00009, partly present):
1. Acetyl-CoA + Oxaloacetate <=> Citrate. Reaction R00351 (AciPR4_2993), as in step 1 of module M00010.
2. Citrate <=> Isocitrate. Reaction R01325 (AciPR4_2800, AciPR4_2804, AciPR4_3821), as in step 2 of module M00010. Then: Reaction R01900 (AciPR4_2800, AciPR4_2804, AciPR4_3821), as in step 2 of module M00010. Alternatively: Reaction R01324 (AciPR4_2800, AciPR4_2804, AciPR4_3821), as in step 2 of module M00010.
3. Isocitrate => 2-Oxoglutarate. Reaction R01899 (AciPR4_1000), as in step 3 of module M00010. Then: Reaction R00268 (AciPR4_1000), as in step 3 of module M00010. Alternatively: Reaction R00267 (AciPR4_1000), as in step 3 of module M00010.
4. 2-Oxoglutarate + Enzyme N6-(lipoyl)lysine => [Dihydrolipoyllysine-residue succinyltransferase] S-succinyldihydrolipoyllysine. 2-Oxoglutarate + Thiamin diphosphate <=> 3-Carboxy-1-hydroxypropyl-ThPP + CO2 (R00621, EC 1.2.4.2). Catalysed by 2-oxoglutarate dehydrogenase E1 component: AciPR4_0636. Then: 3-Carboxy-1-hydroxypropyl-ThPP + Enzyme N6-(lipoyl)lysine <=> [Dihydrolipoyllysine-residue succinyltransferase] S-succinyldihydrolipoyllysine + Thiamin diphosphate (R03316, EC 1.2.4.2). Catalysed by 2-oxoglutarate dehydrogenase E1 component: AciPR4_0636. Alternatively: 2-Oxoglutarate + Enzyme N6-(lipoyl)lysine <=> [Dihydrolipoyllysine-residue succinyltransferase] S-succinyldihydrolipoyllysine + CO2 (R01700, EC 1.2.4.2). Catalysed by 2-oxoglutarate dehydrogenase E1 component: AciPR4_0636.
5. [Dihydrolipoyllysine-residue succinyltransferase] S-succinyldihydrolipoyllysine <=> Succinyl-CoA + Enzyme N6-(dihydrolipoyl)lysine. Reaction R02570. No gene is listed for this step.
6. Enzyme N6-(dihydrolipoyl)lysine <=> Enzyme N6-(lipoyl)lysine. Enzyme N6-(dihydrolipoyl)lysine + NAD+ <=> Enzyme N6-(lipoyl)lysine + NADH + H+ (R07618, EC 1.8.1.4). Catalysed by dihydrolipoyl dehydrogenase: AciPR4_0011.
7. Succinyl-CoA <=> Succinate. ATP + Succinate + CoA <=> ADP + Orthophosphate + Succinyl-CoA (R00405, EC 6.2.1.5). Catalysed by succinyl-CoA synthetase alpha subunit: AciPR4_3149; succinyl-CoA synthetase beta subunit: AciPR4_3148.
8. Succinate <=> Fumarate. Quinone + Succinate <=> Hydroquinone + Fumarate (R02164, EC 1.3.5.1). Catalysed by succinate dehydrogenase flavoprotein subunit: AciPR4_1011; succinate dehydrogenase iron-sulfur subunit: AciPR4_1010.
9. Fumarate <=> (S)-Malate. (S)-Malate <=> Fumarate + H2O (R01082, EC 4.2.1.2). Catalysed by fumarate hydratase, class I: AciPR4_1286.
10. (S)-Malate => Oxaloacetate. (S)-Malate + Quinone <=> Oxaloacetate + Hydroquinone (R00361, EC 1.1.5.4). Catalysed by malate dehydrogenase (quinone): AciPR4_1001.

Other genes on the map:
AciPR4_1012: succinate dehydrogenase subunit

Modules complete in this genome:
Citrate cycle, first carbon oxidation, oxaloacetate => 2-oxoglutarate (M00010)
Pyruvate oxidation, pyruvate => acetyl-CoA (M00307)
